D-ribose degradation in Terfezia boudieri ATCC MYA-4762

Class: Carbohydrate metabolism. Proteins placed by automatic annotation (unreviewed entries).

Sub-pathway: D-ribose 5-phosphate from beta-D-ribopyranose
Step 2 of 2: ribokinase (EC 2.7.1.15). Genes: L211DRAFT_850216 (A0A3N4LJ54)
  D-ribose + ATP = D-ribose 5-phosphate + ADP + H(+) [RHEA:13697]
